Redox Metabolism in Aeromicrobium choanae 9H 4
Subsystem of EMBL GEMs Aeromicrobium choanae 9H 4, a genome-scale metabolic model of Aeromicrobium choanae 9H 4. It holds 6 reactions and 6 genes.
The model file names no subsystems; reactions are grouped by the subsystem or pathway that their identifiers have in BiGG, VMH, KEGG or MetaCyc, so a group may be only a fragment of its pathway.

1. BMNMSHS
   Mycothiol (reduced) + Bimane => 2 H+ + Bimane conjugated mycothiol (mtb)  (cytosol)

2. Cys-1D-myo-inositol 2-deoxy-D-glucopyranoside synthase (CIGAMS)
   ATP + L-Cysteine + 1D-myo-inositol 2-deoxy-D-glucopyranoside => AMP + 2 H+ + Diphosphate + Cys-1D-myo-inositol 2-deoxy-D-glucopyranoside  (cytosol)
   Genes: WP_078701175.1

3. Peroxidase (multiple substrates) (PRDX), EC 1.11.1.7
   Hydrogen peroxide + Methanol => Formaldehyde + 2 H2O  (cytosol)
   Genes: WP_078698806.1

4. Aldehyde dehydrogenase  formaldehyde  NAD (ALDD1), EC 1.2.1.46
   Formaldehyde + H2O + NAD+ => Formate + 2 H+ + NADH  (cytosol)
   Genes: WP_078698256.1 or WP_078698548.1 or WP_078700102.1

5. FORMCOAL
   ATP + CoA + Formate => AMP + Formyl-CoA + Diphosphate  (cytosol)

6. Formyl coa hydrolase (FCOAH2), EC 3.1.2.10
   Formyl-CoA + H2O => CoA + Formate + H+  (cytosol)
   Genes: WP_078701203.1